Protein lipoylation via endogenous pathway in Spongiivirga citrea

Class: Protein modification. Proteins placed by automatic annotation (unreviewed entries).

Sub-pathway: protein N(6)-(lipoyl)lysine from octanoyl-[acyl-carrier-protein]
Step 1 of 2: lipoyl(octanoyl) transferase (EC 2.3.1.181). Genes: lipB (GWK10_15890, A0A6M0CYC0)
  octanoyl-[ACP] + L-lysyl-[protein] = N(6)-octanoyl-L-lysyl-[protein] + holo-[ACP] + H(+) [RHEA:17665]
Step 2 of 2: lipoyl synthase (EC 2.8.1.8). Genes: lipA (GWK10_14255, A0A6M0CKI4)
  [[Fe-S] cluster scaffold protein carrying a second [4Fe-4S](2+) cluster] + N(6)-octanoyl-L-lysyl-[protein] + 2 oxidized [2Fe-2S]-[ferredoxin] + 2 S-adenosyl-L-methionine + 4 H(+) = [[Fe-S] cluster scaffold protein] + N(6)-[(R)-dihydrolipoyl]-L-lysyl-[protein] + 4 Fe(3+) + 2 hydrogen sulfide + 2 5'-deoxyadenosine + 2 L-methionine + 2 reduced [2Fe-2S]-[ferredoxin] [RHEA:16585]
